EMBL GEMs Salipaludibacillus aurantiacus S9: Transport, extracellular
Organism: Salipaludibacillus aurantiacus S9
42 reactions and 38 genes.
The model file names no subsystems; reactions are grouped by the subsystem or pathway that their identifiers have in BiGG, VMH, KEGG or MetaCyc, so a group may be only a fragment of its pathway.

reaction | equation | compartment | EC | gene rule | PMID
ACACt2: Acetoacetate transport via proton symport | Acetoacetate [extracellular space] + H+ [extracellular space] <-> Acetoacetate [cytosol] + H+ [cytosol] | several | - | WP_093047483.1 | -
ACALDt: Acetaldehyde reversible transport | Acetaldehyde [extracellular space] <-> Acetaldehyde [cytosol] | several | - | none (spontaneous) | -
ALAt2r: L alanine reversible transport via proton symport | L-Alanine [extracellular space] + H+ [extracellular space] <-> L-Alanine [cytosol] + H+ [cytosol] | several | - | WP_093052782.1 or WP_093054039.1 or WP_093056247.1 | -
ALAt4: Alanine-Sodium symporter | L-Alanine [extracellular space] + Sodium [extracellular space] -> L-Alanine [cytosol] + Sodium [cytosol] | several | - | WP_093056247.1 | -
ARAB_Dt: D arabinose reversible transport | D Arabinose [extracellular space] <-> D Arabinose [cytosol] | several | - | - | -
ASPt2_3: L-asparate transport via proton symport (3 H) | L-Aspartate [extracellular space] + 3 H+ [extracellular space] -> L-Aspartate [cytosol] + 3 H+ [cytosol] | several | - | WP_093049035.1 or WP_093051996.1 | -
BUTt2r: Butyrate transport via proton symport, reversible | Butyrate (n-C4:0) [extracellular space] + H+ [extracellular space] <-> Butyrate (n-C4:0) [cytosol] + H+ [cytosol] | several | - | WP_093047483.1 | -
BZt: Benzoate transport (diffusion) | Benzoate [extracellular space] <-> Benzoate [cytosol] | several | - | none (spontaneous) | -
CADVt: Lysine/Cadaverine antiporter | 1,5-Diaminopentane [cytosol] + H+ [extracellular space] + L-Lysine [extracellular space] -> H+ [cytosol] + L-Lysine [cytosol] + 1,5-Diaminopentane [extracellular space] | several | - | - | -
CHLt2: Choline transport via proton symport | Choline [extracellular space] + H+ [extracellular space] <-> Choline [cytosol] + H+ [cytosol] | several | - | WP_093050796.1 | -
CO2t: CO2 transporter via diffusion | CO2 [extracellular space] <-> CO2 [cytosol] | several | - | none (spontaneous) | -
DCYTt2: Deoxycytidine transport in via proton symport | Deoxycytidine [extracellular space] + H+ [extracellular space] -> Deoxycytidine [cytosol] + H+ [cytosol] | several | - | WP_093050476.1 | -
D_LACt2: D lactate transport via proton symport | H+ [extracellular space] + D-Lactate [extracellular space] <-> H+ [cytosol] + D-Lactate [cytosol] | several | - | WP_093049287.1 or WP_093054973.1 | -
DRIBabc: Deoxyribose transport via ABC system | ATP [cytosol] + H2O [cytosol] + Deoxyribose [extracellular space] -> ADP [cytosol] + H+ [cytosol] + Phosphate [cytosol] + Deoxyribose [cytosol] | several | - | WP_093051203.1 and WP_093051206.1 and WP_093051209.1 and WP_093051212.1 | -
FUMt2_3: Fumarate transport via proton symport (3 H) | Fumarate [extracellular space] + 3 H+ [extracellular space] -> Fumarate [cytosol] + 3 H+ [cytosol] | several | - | WP_093049035.1 or WP_093051996.1 | -
GLYALDt: Glyceraldehyde facilitated diffusion | D-Glyceraldehyde [extracellular space] <-> D-Glyceraldehyde [cytosol] | several | - | WP_093048423.1 | -
GLYCLTt2r: Glycolate transport via proton symport, reversible | Glycolate [extracellular space] + H+ [extracellular space] <-> Glycolate [cytosol] + H+ [cytosol] | several | - | WP_093054973.1 | -
GLYCt: Glycerol transport via channel | Glycerol [cytosol] <-> Glycerol [extracellular space] | several | - | WP_093048423.1 | -
GLYt2r: Glycine reversible transport via proton symport | Glycine [extracellular space] + H+ [extracellular space] <-> Glycine [cytosol] + H+ [cytosol] | several | - | WP_093056247.1 | -
GTHRDt2: Glutathione transport | Reduced glutathione [extracellular space] -> Reduced glutathione [cytosol] | several | - | - | -
GUAt2r: Guanine reversible transport via proton symport | Guanine [extracellular space] + H+ [extracellular space] -> Guanine [cytosol] + H+ [cytosol] | several | - | WP_093050648.1 | -
H2Ot: H2O transport via diffusion | H2O [extracellular space] <-> H2O [cytosol] | several | - | none (spontaneous) | -
H2St | Hydrogen sulfide [extracellular space] <-> Hydrogen sulfide [cytosol] | several | - | none (spontaneous) | -
HXANt2r: Hypoxanthine reversible transport via proton symport | H+ [extracellular space] + Hypoxanthine [extracellular space] -> H+ [cytosol] + Hypoxanthine [cytosol] | several | - | WP_093050648.1 | -
Kt2r: Potassium reversible transport  via proton symport | H+ [extracellular space] + Potassium [extracellular space] -> H+ [cytosol] + Potassium [cytosol] | several | - | WP_093055568.1 or (WP_093049243.1 and WP_093055568.1) or (WP_093051918.1 and WP_093051921.1) | -
L_LACt2r: L lactate reversible transport via proton symport | H+ [extracellular space] + L-Lactate [extracellular space] <-> H+ [cytosol] + L-Lactate [cytosol] | several | - | WP_093054973.1 | -
MALt2_3: Malate transport via proton symport (3 H) | 3 H+ [extracellular space] + L-Malate [extracellular space] -> 3 H+ [cytosol] + L-Malate [cytosol] | several | - | WP_093049035.1 or WP_093051996.1 | -
NAt3_1: Sodium proton antiporter  HNA is 11 | Sodium [cytosol] + H+ [extracellular space] -> H+ [cytosol] + Sodium [extracellular space] | several | - | WP_093047908.1 or WP_093047910.1 or WP_093047912.1 or WP_093047914.1 or WP_093047916.1 or WP_093047919.1 or WP_093047922.1 or WP_093048541.1 or WP_093050741.1 | -
NAt3_15: Sodium proton antiporter (H:NA is 1.5) | 2 Sodium [cytosol] + 3 H+ [extracellular space] -> 3 H+ [cytosol] + 2 Sodium [extracellular space] | several | - | WP_093055372.1 | -
NH4t: Ammonia reversible transport | Ammonium [extracellular space] <-> Ammonium [cytosol] | several | - | WP_093053665.1 (can also be spontaneous) | -
O2t: O2 transport  diffusion | O2 [extracellular space] <-> O2 [cytosol] | several | - | none (spontaneous) | -
PIt2r: Phosphate reversible transport via symport | H+ [extracellular space] + Phosphate [extracellular space] <-> H+ [cytosol] + Phosphate [cytosol] | several | - | WP_093053906.1 | -
PNTOt4: Pantothenate sodium symporter | Sodium [extracellular space] + (R)-Pantothenate [extracellular space] <-> Sodium [cytosol] + (R)-Pantothenate [cytosol] | several | - | WP_093054454.1 | -
PROt2r: L proline reversible transport via proton symport | H+ [extracellular space] + L-Proline [extracellular space] <-> H+ [cytosol] + L-Proline [cytosol] | several | - | WP_093050532.1 | -
PROt4: Na+/Proline-L symporter | Sodium [extracellular space] + L-Proline [extracellular space] -> Sodium [cytosol] + L-Proline [cytosol] | several | - | WP_093050532.1 or WP_093054449.1 | -
PYDXNtr: Pyridoxine transport via diffusion | Pyridoxine [extracellular space] <-> Pyridoxine [cytosol] | several | - | - | -
SO4t4_2: SO4t4 2 | 2 Sodium [extracellular space] + Sulfate [extracellular space] -> 2 Sodium [cytosol] + Sulfate [cytosol] | several | - | WP_093047077.1 | -
SPMDt3: Spermidine transport out via proton antiport | Spermidine [cytosol] + H+ [extracellular space] -> H+ [cytosol] + Spermidine [extracellular space] | several | - | WP_093048332.1 | -
SUCCt2_3: Succintate transport via proton symport (3 H) | 3 H+ [extracellular space] + Succinate [extracellular space] -> 3 H+ [cytosol] + Succinate [cytosol] | several | - | WP_093049035.1 or WP_093051996.1 | -
SUCCt2r: Succinate transport via proton symport | H+ [extracellular space] + Succinate [extracellular space] <-> H+ [cytosol] + Succinate [cytosol] | several | - | WP_093051996.1 or WP_093053574.1 | -
UREAt: Urea transport via facilitate diffusion | Urea [extracellular space] <-> Urea [cytosol] | several | - | WP_093048423.1 | -
URIt2: Uridine transport in via proton symport | H+ [extracellular space] + Uridine [extracellular space] -> H+ [cytosol] + Uridine [cytosol] | several | - | WP_093050476.1 | -